Organism: Chromobacterium sinusclupearum. Proteins placed by automatic annotation (unreviewed entries).

Sub-pathway: (R)-lactate from methylglyoxal
Step 1 of 2: lactoylglutathione lyase (EC 4.4.1.5). Genes: gloA (C2134_10085, A0A2K4MNX0)
  (R)-S-lactoylglutathione = methylglyoxal + glutathione [RHEA:19069]
Step 2 of 2: hydroxyacylglutathione hydrolase (EC 3.1.2.6). Genes: gloB (C2134_14165, A0A2K4ML34)
  an S-(2-hydroxyacyl)glutathione + H2O = a 2-hydroxy carboxylate + glutathione + H(+) [RHEA:21864]

Pathway: methylglyoxal degradation (secondary metabolite metabolism) in Chromobacterium sinusclupearum.
